# Other glycan degradation - Enterobacter pseudoroggenkampii
KEGG pathway epu00511
Organism: Enterobacter pseudoroggenkampii (Prokaryotes > Bacteria > Enterobacteria > Enterobacter)
Projected from a reference pathway through KEGG orthologs, so not all of it need apply to this organism.
Class: Metabolism > Glycan biosynthesis and metabolism

Genes
QVH39_05000: beta-galactosidase [K01190; EC 3.2.1.23]
ebgA (QVH39_16895): beta-galactosidase subunit alpha [K12111; EC 3.2.1.23]
QVH39_16900: beta-galactosidase subunit beta [K12112]
QVH39_02480: family 20 glycosylhydrolase [K12373; EC 3.2.1.52]
QVH39_11965: glycoside hydrolase family 2 TIM barrel-domain containing protein [K01192; EC 3.2.1.25]
